Organism: Deinococcus proteolyticus MRP. Proteins placed by automatic annotation (unreviewed entries).

Sub-pathway: (S)-tetrahydrodipicolinate from L-aspartate
Step 1 of 4: aspartate kinase (EC 2.7.2.4). Genes: Deipr_0941 (F0RMV5)
  L-aspartate + ATP = 4-phospho-L-aspartate + ADP [RHEA:23776]
Step 2 of 4: aspartate-semialdehyde dehydrogenase (EC 1.2.1.11). Genes: asd (Deipr_0985, F0RMZ9)
  L-aspartate 4-semialdehyde + phosphate + NADP(+) = 4-phospho-L-aspartate + NADPH + H(+) [RHEA:24284]
Step 3 of 4: 4-hydroxy-tetrahydrodipicolinate synthase (EC 4.3.3.7). Genes: dapA (Deipr_1377, F0RJ87)
  L-aspartate 4-semialdehyde + pyruvate = (2S,4S)-4-hydroxy-2,3,4,5-tetrahydrodipicolinate + H2O + H(+) [RHEA:34171]
Step 4 of 4: 4-hydroxy-tetrahydrodipicolinate reductase (EC 1.17.1.8). Genes: dapB (Deipr_1378, F0RJ88)
  (S)-2,3,4,5-tetrahydrodipicolinate + NADP(+) + H2O = (2S,4S)-4-hydroxy-2,3,4,5-tetrahydrodipicolinate + NADPH + H(+) [RHEA:35331]
  (S)-2,3,4,5-tetrahydrodipicolinate + NAD(+) + H2O = (2S,4S)-4-hydroxy-2,3,4,5-tetrahydrodipicolinate + NADH + H(+) [RHEA:35323]

Sub-pathway: L-lysine from DL-2,6-diaminopimelate
Step 1 of 1: diaminopimelate decarboxylase (EC 4.1.1.20). Genes: lysA (Deipr_1375, F0RJ85), lysA (Deipr_0627, F0RL15)
  meso-2,6-diaminopimelate + H(+) = L-lysine + CO2 [RHEA:15101]

Sub-pathway: LL-2,6-diaminopimelate from (S)-tetrahydrodipicolinate (aminotransferase route)
Step 1 of 1: LL-diaminopimelate aminotransferase (EC 2.6.1.83). Genes: Deipr_1376 (F0RJ86)
  (2S,6S)-2,6-diaminopimelate + 2-oxoglutarate = (S)-2,3,4,5-tetrahydrodipicolinate + L-glutamate + H2O + H(+) [RHEA:23988]

Pathway: L-lysine biosynthesis via DAP pathway (amino-acid biosynthesis) in Deinococcus proteolyticus MRP.
